Tetrahydrofolate interconversion in Botrytis porri

Class: One-carbon metabolism. Proteins placed by automatic annotation (unreviewed entries).

Member: glycine hydroxymethyltransferase (EC 2.1.2.1). Genes: BPOR_0187g00050 (A0A4Z1KU59), BPOR_0082g00220 (A0A4Z1KZZ2)
  (6R)-5,10-methylene-5,6,7,8-tetrahydrofolate + glycine + H2O = (6S)-5,6,7,8-tetrahydrofolate + L-serine [RHEA:15481]
Member: formate--tetrahydrofolate ligase (EC 6.3.4.3). Genes: BPOR_0272g00070 (A0A4Z1KT29)
  (6S)-5,6,7,8-tetrahydrofolate + formate + ATP = (6R)-10-formyltetrahydrofolate + ADP + phosphate [RHEA:20221]
Other members. Genes: BPOR_0435g00040 (A0A4Z1KG73), BPOR_0223g00120 (A0A4Z1KTG4)
